# Fatty acid degradation - Natranaeroarchaeum sulfidigenes
KEGG pathway hara00071
Organism: Natranaeroarchaeum sulfidigenes (Prokaryotes > Archaea > Methanobacteriota > Natranaeroarchaeum)
The steps and any description are KEGG's general ones. This genome's genes are matched to them by orthology.
Class: Metabolism > Lipid metabolism

## beta-Oxidation (module M00087, partly present)
Step 1: Palmitoyl-CoA => trans-Hexadec-2-enoyl-CoA. Palmitoyl-CoA + FAD <=> trans-Hexadec-2-enoyl-CoA + FADH2 (R01279, EC 1.3.8.7). Catalysed by acyl-CoA dehydrogenase: caiA5 (AArcS_0906).
Step 2: trans-Hexadec-2-enoyl-CoA <=> (S)-3-Hydroxyhexadecanoyl-CoA. Reaction R04738. No gene is listed for this step.
Step 3: (S)-3-Hydroxyhexadecanoyl-CoA <=> 3-Oxopalmitoyl-CoA. Reaction R04737. No gene is listed for this step.
Step 4: 3-Oxopalmitoyl-CoA <=> Tetradecanoyl-CoA + Acetyl-CoA. Tetradecanoyl-CoA + Acetyl-CoA <=> CoA + 3-Oxopalmitoyl-CoA (R03991, EC 2.3.1.16). Catalysed by acetyl-CoA acyltransferase: paaJ (AArcS_0621), paaJ2 (AArcS_0916), paaJ4 (AArcS_2507).
Step 5: Tetradecanoyl-CoA => trans-Tetradec-2-enoyl-CoA. Tetradecanoyl-CoA + FAD <=> trans-Tetradec-2-enoyl-CoA + FADH2 (R03990, EC 1.3.8.7). Catalysed by acyl-CoA dehydrogenase: caiA5.
Step 6: trans-Tetradec-2-enoyl-CoA <=> (S)-3-Hydroxytetradecanoyl-CoA. Reaction R04740. No gene is listed for this step.
Step 7: (S)-3-Hydroxytetradecanoyl-CoA <=> 3-Oxotetradecanoyl-CoA. Reaction R04739. No gene is listed for this step.
Step 8: 3-Oxotetradecanoyl-CoA <=> Lauroyl-CoA + Acetyl-CoA. Lauroyl-CoA + Acetyl-CoA <=> CoA + 3-Oxotetradecanoyl-CoA (R03858, EC 2.3.1.16). Catalysed by acetyl-CoA acyltransferase: paaJ, paaJ2, paaJ4.
Step 9: Lauroyl-CoA => 2-trans-Dodecenoyl-CoA. Lauroyl-CoA + FAD <=> 2-trans-Dodecenoyl-CoA + FADH2 (R03857, EC 1.3.8.7). Catalysed by acyl-CoA dehydrogenase: caiA5.
Step 10: 2-trans-Dodecenoyl-CoA <=> (S)-3-Hydroxydodecanoyl-CoA. Reaction R04170. No gene is listed for this step.
Step 11: (S)-3-Hydroxydodecanoyl-CoA <=> 3-Oxododecanoyl-CoA. Reaction R04741. No gene is listed for this step.
Step 12: 3-Oxododecanoyl-CoA <=> Decanoyl-CoA + Acetyl-CoA. Decanoyl-CoA + Acetyl-CoA <=> CoA + 3-Oxododecanoyl-CoA (R04742, EC 2.3.1.16). Catalysed by acetyl-CoA acyltransferase: paaJ, paaJ2, paaJ4.
Step 13: Decanoyl-CoA => trans-Dec-2-enoyl-CoA. Decanoyl-CoA + FAD <=> trans-Dec-2-enoyl-CoA + FADH2 (R04754, EC 1.3.8.7). Catalysed by acyl-CoA dehydrogenase: caiA5.
Step 14: trans-Dec-2-enoyl-CoA <=> (S)-Hydroxydecanoyl-CoA. Reaction R04744. No gene is listed for this step.
Step 15: (S)-Hydroxydecanoyl-CoA <=> 3-Oxodecanoyl-CoA. Reaction R04743. No gene is listed for this step.
Step 16: 3-Oxodecanoyl-CoA <=> Octanoyl-CoA + Acetyl-CoA. Octanoyl-CoA + Acetyl-CoA <=> CoA + 3-Oxodecanoyl-CoA (R03778, EC 2.3.1.16). Catalysed by acetyl-CoA acyltransferase: paaJ, paaJ2, paaJ4.
Step 17: Octanoyl-CoA => trans-Oct-2-enoyl-CoA. Octanoyl-CoA + FAD <=> trans-Oct-2-enoyl-CoA + FADH2 (R03777, EC 1.3.8.7). Catalysed by acyl-CoA dehydrogenase: caiA5.
Step 18: trans-Oct-2-enoyl-CoA <=> (S)-3-Hydroxyoctanoyl-CoA. Reaction R04746. No gene is listed for this step.
Step 19: (S)-3-Hydroxyoctanoyl-CoA <=> 3-Oxooctanoyl-CoA. Reaction R04745. No gene is listed for this step.
Step 20: 3-Oxooctanoyl-CoA <=> Hexanoyl-CoA + Acetyl-CoA. Hexanoyl-CoA + Acetyl-CoA <=> CoA + 3-Oxooctanoyl-CoA (R04747, EC 2.3.1.16). Catalysed by acetyl-CoA acyltransferase: paaJ, paaJ2, paaJ4.
Step 21: Hexanoyl-CoA => trans-Hex-2-enoyl-CoA. Hexanoyl-CoA + FAD <=> trans-Hex-2-enoyl-CoA + FADH2 (R04751, EC 1.3.8.7). Catalysed by acyl-CoA dehydrogenase: caiA5.
Step 22: trans-Hex-2-enoyl-CoA <=> (S)-Hydroxyhexanoyl-CoA. Reaction R04749. No gene is listed for this step.
Step 23: (S)-Hydroxyhexanoyl-CoA <=> 3-Oxohexanoyl-CoA. Reaction R04748. No gene is listed for this step.
Step 24: 3-Oxohexanoyl-CoA <=> Butanoyl-CoA + Acetyl-CoA. Acetyl-CoA + Butanoyl-CoA <=> CoA + 3-Oxohexanoyl-CoA (R01177, EC 2.3.1.16, 2.3.1.9). Catalysed by acetyl-CoA C-acetyltransferase: paaJ, paaJ3 (AArcS_1554), paaJ2; acetyl-CoA acyltransferase: paaJ, paaJ2, paaJ4.
Step 25: Butanoyl-CoA => Crotonoyl-CoA. Butanoyl-CoA + FAD <=> FADH2 + Crotonoyl-CoA (R01175, EC 1.3.8.7). Catalysed by acyl-CoA dehydrogenase: caiA5.
Step 26: Crotonoyl-CoA <=> (S)-3-Hydroxybutanoyl-CoA. Reaction R03026. No gene is listed for this step.
Step 27: (S)-3-Hydroxybutanoyl-CoA <=> Acetoacetyl-CoA. Reaction R01975. No gene is listed for this step.
Step 28: Acetoacetyl-CoA <=> Acetyl-CoA. 2 Acetyl-CoA <=> CoA + Acetoacetyl-CoA (R00238, EC 2.3.1.16, 2.3.1.9). Catalysed by acetyl-CoA C-acetyltransferase: paaJ, paaJ3, paaJ2; acetyl-CoA acyltransferase: paaJ, paaJ2, paaJ4.

## Further reactions
* Hexadecanoic acid <=> Palmitoyl-CoA. ATP + Hexadecanoic acid + CoA <=> AMP + Palmitoyl-CoA + Diphosphate (R01280, EC 6.2.1.3). Catalysed by long-chain-fatty-acid---CoA ligase: faa1 (AArcS_2489), faa12 (AArcS_2490).
* Glutaryl-CoA => Crotonoyl-CoA. Glutaryl-CoA + FAD <=> FADH2 + Crotonoyl-CoA + CO2 (R02487, EC 1.3.8.6). Catalysed by glutaryl-CoA dehydrogenase: caiA3 (AArcS_0762).
* Aldehyde <=> Fatty acid. Aldehyde + NAD+ + H2O <=> Fatty acid + NADH + H+ (R00631, EC 1.2.1.3). Catalysed by aldehyde dehydrogenase (NAD+): putA3 (AArcS_2069).

## Modules complete in this genome
* beta-Oxidation, acyl-CoA synthesis (M00086)
